guanosine nucleotides degradation II

Organism: Zea mays CML52
Source: MaizeGDB_E2P2_CML52 E2P2 pathway table (computationally predicted pathway/genome database)

Steps:
1. GMP + H2O => guanosine + phosphate (EC 3.1.3.5; RXN-7609)
   enzyme: 5'-nucleotidase, encoded by Zm00019ab057570, Zm00019ab146340, Zm00019ab208420, Zm00019ab290580, Zm00019ab301690, Zm00019ab321620, Zm00019ab348750
2. guanosine + H2O => D-ribofuranose + guanine (EC 3.2.2.1; RXN0-366)
   enzyme: purine nucleosidase, encoded by Zm00019ab093180
3. H+ + H2O + guanine => xanthine + ammonium (EC 3.5.4.3; GUANINE-DEAMINASE-RXN)
   enzyme: guanine deaminase, encoded by Zm00019ab061590, Zm00019ab093130, Zm00019ab093970, Zm00019ab156920, Zm00019ab162200, Zm00019ab287170, Zm00019ab291950, Zm00019ab291970
4. xanthine + NAD+ + H2O <=> urate + NADH + H+ (EC 1.17.1.4; RXN0-901)
   enzyme: xanthine dehydrogenase, encoded by Zm00019ab020790, Zm00019ab044350, Zm00019ab342370, Zm00019ab395700

Genes (20): Zm00019ab057570, Zm00019ab146340, Zm00019ab208420, Zm00019ab290580, Zm00019ab301690, Zm00019ab321620, Zm00019ab348750, Zm00019ab093180, Zm00019ab061590, Zm00019ab093130, Zm00019ab093970, Zm00019ab156920, Zm00019ab162200, Zm00019ab287170, Zm00019ab291950, Zm00019ab291970, Zm00019ab020790, Zm00019ab044350, Zm00019ab342370, Zm00019ab395700

Identifier: PWY-6606
Pathway class: Guanosine Nucleotide Degradation
Evidence in the reference record: computational

Summary (from the reference record of this pathway):
General Background The distinction between nucleoside degradation and salvage is not always straight forward. A general rule is that degradation pathways start with the nucleotide forms and convert them to simpler forms, eventually leading to complete mineralization, while salvage pathways start with either the nucleoside or the free base form, and convert those to the nucleotide forms. Nucleotide recycling is achieved by a combination of both types - a nucleotide is partially degraded via a degradation pathway, but the products are shuttled into a salvage pathway rather then towrds complete mineralization. About This Pathway In most plants, purine nucleotides are completely degraded to CO2 and ammonia via the ureides S-allantoin and allantoate. This degradation proceeds via the intermediates xanthine and urate. The initial step of GMP degradation in this pathway is the conversion of GMP to guanosine, which can be degraded to xanthine via guanine. The enzyme that converts guanosine to guanine, guanosine deaminase, has been reported in fungi [PMID 7551735] and green plants. A different route from guanosine to xanthine is described in guanosine nucleotides degradation I. xanthine is converted to urate by xanthine dehydrogenase [PMID 14726515], and the latter is converted to S-allantoin as described in urate degradation to allantoin. This plant/fungal pathway is very similar to that found in mammals. However, mammals do not have the enzyme guanosine deaminase (EC 3.5.4.15) and instead use purine nucleoside phosphorylase (EC 2.4.2.1) [PMID 14725335] (see pathway guanosine nucleotides degradation III).
